Organism: Mucilaginibacter corticis. Proteins placed by automatic annotation (unreviewed entries).

Sub-pathway: protein N(6)-(lipoyl)lysine from octanoyl-[acyl-carrier-protein]
Step 1 of 2: lipoyl(octanoyl) transferase (EC 2.3.1.181). Genes: lipB (FO440_01040, A0A556MSB6)
  octanoyl-[ACP] + L-lysyl-[protein] = N(6)-octanoyl-L-lysyl-[protein] + holo-[ACP] + H(+) [RHEA:17665]
Step 2 of 2: lipoyl synthase (EC 2.8.1.8). Genes: lipA (FO440_06395, A0A556MV40)
  [[Fe-S] cluster scaffold protein carrying a second [4Fe-4S](2+) cluster] + N(6)-octanoyl-L-lysyl-[protein] + 2 oxidized [2Fe-2S]-[ferredoxin] + 2 S-adenosyl-L-methionine + 4 H(+) = [[Fe-S] cluster scaffold protein] + N(6)-[(R)-dihydrolipoyl]-L-lysyl-[protein] + 4 Fe(3+) + 2 hydrogen sulfide + 2 5'-deoxyadenosine + 2 L-methionine + 2 reduced [2Fe-2S]-[ferredoxin] [RHEA:16585]

Pathway: protein lipoylation via endogenous pathway (protein modification) in Mucilaginibacter corticis.
